Organism: Clostridium colicanis DSM 13634. Proteins placed by automatic annotation (unreviewed entries).

Sub-pathway: UDP from UMP (UMPK route)
Step 1 of 1: UMP kinase (EC 2.7.4.22). Genes: pyrH (CLCOL_05320, A0A151AQI0)
  UMP + ATP = UDP + ADP [RHEA:24400]

Sub-pathway: CTP from UDP
Step 2 of 2: CTP synthase (glutamine hydrolyzing) (EC 6.3.4.2). Genes: pyrG (CLCOL_11520, A0A151AP37)
  UTP + L-glutamine + ATP + H2O = CTP + L-glutamate + ADP + phosphate + 2 H(+) [RHEA:26426]
  UTP + NH4(+) + ATP = CTP + ADP + phosphate + 2 H(+) [RHEA:16597]
  L-glutamine + H2O = L-glutamate + NH4(+) [RHEA:15889]

Pathway: CTP biosynthesis via de novo pathway (pyrimidine metabolism) in Clostridium colicanis DSM 13634.
